Organism: Zostera marina
Source: MapMan bin assignment (PLAZA 5.0)

Component PIG-K (1):
Zosma06g03130

Component PIG-S (1):
Zosma04g02830

Component PIG-T (1):
Zosma05g15240

Component PIG-U (1):
Zosma01g35370

Component GAA1 (1):
Zosma03g19750

MapMan bin: Protein modification > lipidation > glycophosphatidylinositol (GPI) anchor addition > GPI transamidase complex
Identifier: 18.3.4.2
Parent bin: Protein modification > lipidation > glycophosphatidylinositol (GPI) anchor addition
Child terms with annotated genes: Protein modification > lipidation > glycophosphatidylinositol (GPI) anchor addition > GPI transamidase complex > component PIG-K (1); Protein modification > lipidation > glycophosphatidylinositol (GPI) anchor addition > GPI transamidase complex > component PIG-S (1); Protein modification > lipidation > glycophosphatidylinositol (GPI) anchor addition > GPI transamidase complex > component PIG-T (1); Protein modification > lipidation > glycophosphatidylinositol (GPI) anchor addition > GPI transamidase complex > component PIG-U (1); Protein modification > lipidation > glycophosphatidylinositol (GPI) anchor addition > GPI transamidase complex > component GAA1 (1)
